Organism: Hortaea werneckii EXF-2000. Proteins placed by automatic annotation (unreviewed entries).

Member. Genes: BTJ68_13069 (A0A1Z5SRS6), BTJ68_00300 (A0A1Z5TUM9)
  ATP + H2O = ADP + phosphate + H(+) [RHEA:13065]
Member: UDP-N-acetylglucosamine--dolichyl-phosphate N-acetylglucosaminephosphotransferase (EC 2.7.8.15). Genes: BTJ68_09138 (A0A1Z5T5F8), BTJ68_06332 (A0A1Z5TDP8)
  a di-trans,poly-cis-dolichyl phosphate + UDP-N-acetyl-alpha-D-glucosamine = an N-acetyl-alpha-D-glucosaminyl-diphospho-di-trans,poly-cis-dolichol + UMP [RHEA:13289]
Member: dolichyldiphosphatase (EC 3.6.1.43). Genes: BTJ68_14518 (A0A1Z5SQ42), BTJ68_11039 (A0A1Z5T321)
  a di-trans,poly-cis-dolichyl diphosphate + H2O = a di-trans,poly-cis-dolichyl phosphate + phosphate + H(+) [RHEA:14385]
Member: dolichyl-phosphate-mannose--protein mannosyltransferase (EC 2.4.1.109). Genes: BTJ68_13654 (A0A1Z5SRT9)
  a di-trans,poly-cis-dolichyl beta-D-mannosyl phosphate + L-seryl-[protein] = 3-O-(alpha-D-mannosyl)-L-seryl-[protein] + a di-trans,poly-cis-dolichyl phosphate + H(+) [RHEA:17377]
  a di-trans,poly-cis-dolichyl beta-D-mannosyl phosphate + L-threonyl-[protein] = 3-O-(alpha-D-mannosyl)-L-threonyl-[protein] + a di-trans,poly-cis-dolichyl phosphate + H(+) [RHEA:53396]
Member: dolichyl-phosphate beta-D-mannosyltransferase (EC 2.4.1.83). Genes: BTJ68_02508 (A0A1Z5TP01), BTJ68_02041 (A0A1Z5TQ35)
  a di-trans,poly-cis-dolichyl phosphate + GDP-alpha-D-mannose = a di-trans,poly-cis-dolichyl beta-D-mannosyl phosphate + GDP [RHEA:21184]
Member: dolichyl-diphosphooligosaccharide--protein glycotransferase (EC 2.4.99.18). Genes: BTJ68_11203 (A0A1Z5SUK2), BTJ68_11617 (A0A1Z5SYL9)
  a di-trans,poly-cis-dolichyl diphosphooligosaccharide + L-asparaginyl-[protein] = N(4)-(oligosaccharide-(1->4)-N-acetyl-beta-D-glucosaminyl-(1->4)-N-acetyl-beta-D-glucosaminyl)-L-asparaginyl-[protein] + a di-trans,poly-cis-dolichyl diphosphate + H(+) [RHEA:22980]
Member: GDP-Man:Man1GlcNAc2-PP-dolichol alpha-1,3-mannosyltransferase (EC 2.4.1.132); GDP-Man:Man2GlcNAc2-PP-dolichol alpha-1,6-mannosyltransferase (EC 2.4.1.257). Genes: BTJ68_11795 (A0A1Z5T216)
  a beta-D-Man-(1->4)-beta-D-GlcNAc-(1->4)-alpha-D-GlcNAc-diphospho-di-trans,poly-cis-dolichol + GDP-alpha-D-mannose = an alpha-D-Man-(1->3)-beta-D-Man-(1->4)-beta-D-GlcNAc-(1->4)-alpha-D-GlcNAc-diphospho-di-trans,poly-cis-dolichol + GDP + H(+) [RHEA:29515]
  an alpha-D-Man-(1->3)-beta-D-Man-(1->4)-beta-D-GlcNAc-(1->4)-alpha-D-GlcNAc-diphospho-di-trans,poly-cis-dolichol + GDP-alpha-D-mannose = an alpha-D-Man-(1->3)-[alpha-D-Man-(1->6)]-beta-D-Man-(1->4)-beta-D-GlcNAc-(1->4)-alpha-D-GlcNAc-diphospho-di-trans,poly-cis-dolichol + GDP + H(+) [RHEA:29519]
Member: GDP-Man:Man2GlcNAc2-PP-dolichol alpha-1,6-mannosyltransferase (EC 2.4.1.257); GDP-Man:Man1GlcNAc2-PP-dolichol alpha-1,3-mannosyltransferase (EC 2.4.1.132). Genes: BTJ68_02094 (A0A1Z5TPV8)
  an alpha-D-Man-(1->3)-beta-D-Man-(1->4)-beta-D-GlcNAc-(1->4)-alpha-D-GlcNAc-diphospho-di-trans,poly-cis-dolichol + GDP-alpha-D-mannose = an alpha-D-Man-(1->3)-[alpha-D-Man-(1->6)]-beta-D-Man-(1->4)-beta-D-GlcNAc-(1->4)-alpha-D-GlcNAc-diphospho-di-trans,poly-cis-dolichol + GDP + H(+) [RHEA:29519]
  a beta-D-Man-(1->4)-beta-D-GlcNAc-(1->4)-alpha-D-GlcNAc-diphospho-di-trans,poly-cis-dolichol + GDP-alpha-D-mannose = an alpha-D-Man-(1->3)-beta-D-Man-(1->4)-beta-D-GlcNAc-(1->4)-alpha-D-GlcNAc-diphospho-di-trans,poly-cis-dolichol + GDP + H(+) [RHEA:29515]
Member: GDP-Man:Man3GlcNAc2-PP-dolichol alpha-1,2-mannosyltransferase (EC 2.4.1.131). Genes: BTJ68_15039 (A0A1Z5SN87), BTJ68_11238 (A0A1Z5SYR2)
  an alpha-D-Man-(1->3)-[alpha-D-Man-(1->6)]-beta-D-Man-(1->4)-beta-D-GlcNAc-(1->4)-alpha-D-GlcNAc-diphospho-di-trans,poly-cis-dolichol + 2 GDP-alpha-D-mannose = an alpha-D-Man-(1->2)-alpha-D-Man-(1->2)-alpha-D-Man-(1->3)-[alpha-D-Man-(1->6)]-beta-D-Man-(1->4)-beta-D-GlcNAc-(1->4)-alpha-D-GlcNAc-diphospho-di-trans,poly-cis-dolichol + 2 GDP + 2 H(+) [RHEA:29523]
Member: dolichyl-P-Man:Man5GlcNAc2-PP-dolichol alpha-1,3-mannosyltransferase (EC 2.4.1.258). Genes: BTJ68_09764 (A0A1Z5T0F2)
  an alpha-D-Man-(1->2)-alpha-D-Man-(1->2)-alpha-D-Man-(1->3)-[alpha-D-Man-(1->6)]-beta-D-Man-(1->4)-beta-D-GlcNAc-(1->4)-alpha-D-GlcNAc-diphospho-di-trans,poly-cis-dolichol + a di-trans,poly-cis-dolichyl beta-D-mannosyl phosphate = an alpha-D-Man-(1->2)-alpha-D-Man-(1->2)-alpha-D-Man-(1->3)-[alpha-D-Man-(1->3)-alpha-D-Man-(1->6)]-beta-D-Man-(1->4)-beta-D-GlcNAc-(1->4)-alpha-D-GlcNAc-diphospho-di-trans,poly-cis-dolichol + a di-trans,poly-cis-dolichyl phosphate + H(+) [RHEA:29527]
Member: dolichyl-P-Man:Man7GlcNAc2-PP-dolichol alpha-1,6-mannosyltransferase (EC 2.4.1.260). Genes: BTJ68_07388 (A0A1Z5TBL5), BTJ68_07499 (A0A1Z5TD72)
  an alpha-D-Man-(1->2)-alpha-D-Man-(1->2)-alpha-D-Man-(1->3)-[alpha-D-Man-(1->2)-alpha-D-Man-(1->3)-alpha-D-Man-(1->6)]-beta-D-Man-(1->4)-beta-D-GlcNAc-(1->4)-alpha-D-GlcNAc-diphospho-di-trans,poly-cis-dolichol + a di-trans,poly-cis-dolichyl beta-D-mannosyl phosphate = an alpha-D-Man-(1->2)-alpha-D-Man-(1->2)-alpha-D-Man-(1->3)-[alpha-D-Man-(1->2)-alpha-D-Man-(1->3)-[alpha-D-Man-(1->6)]-alpha-D-Man-(1->6)]-beta-D-Man-(1->4)-beta-D-GlcNAc-(1->4)-alpha-D-GlcNAc-diphospho-di-trans,poly-cis-dolichol + a di-trans,poly-cis-dolichyl phosphate + H(+) [RHEA:29535]
Member: dolichyl-P-Glc:Glc2Man9GlcNAc2-PP-dolichol alpha-1,2-glucosyltransferase (EC 2.4.1.256). Genes: BTJ68_09652 (A0A1Z5T3V5), BTJ68_05178 (A0A1Z5TGB3)
  an alpha-D-Glc-(1->3)-alpha-D-Glc-(1->3)-alpha-D-Man-(1->2)-alpha-D-Man-(1->2)-alpha-D-Man-(1->3)-[alpha-D-Man-(1->2)-alpha-D-Man-(1->3)-[alpha-D-Man-(1->2)-alpha-D-Man-(1->6)]-alpha-D-Man-(1->6)]-beta-D-Man-(1->4)-beta-D-GlcNAc-(1->4)-alpha-D-GlcNAc-diphospho-di-trans,poly-cis-dolichol + a di-trans,poly-cis-dolichyl beta-D-glucosyl phosphate = a alpha-D-Glc-(1->2)-alpha-D-Glc-(1->3)-alpha-D-Glc-(1->3)-alpha-D-Man-(1->2)-alpha-D-Man-(1->2)-alpha-D-Man-(1->3)-[alpha-D-Man-(1->2)-alpha-D-Man-(1->3)-[alpha-D-Man-(1->2)-alpha-D-Man-(1->6)]-alpha-D-Man-(1->6)]-beta-D-Man-(1->4)-beta-D-GlcNAc-(1->4)-alpha-D-GlcNAc-diphospho-di-trans,poly-cis-dolichol + a di-trans,poly-cis-dolichyl phosphate + H(+) [RHEA:29543]
Member: dolichyl-P-Glc:Glc1Man9GlcNAc2-PP-dolichol alpha-1,3-glucosyltransferase (EC 2.4.1.265). Genes: BTJ68_05963 (A0A1Z5TBC2), BTJ68_00472 (A0A1Z5TU11)
  an alpha-D-Glc-(1->3)-alpha-D-Man-(1->2)-alpha-D-Man-(1->2)-alpha-D-Man-(1->3)-[alpha-D-Man-(1->2)-alpha-D-Man-(1->3)-[alpha-D-Man-(1->2)-alpha-D-Man-(1->6)]-alpha-D-Man-(1->6)]-beta-D-Man-(1->4)-beta-D-GlcNAc-(1->4)-alpha-D-GlcNAc-diphospho-di-trans,poly-cis-dolichol + a di-trans,poly-cis-dolichyl beta-D-glucosyl phosphate = an alpha-D-Glc-(1->3)-alpha-D-Glc-(1->3)-alpha-D-Man-(1->2)-alpha-D-Man-(1->2)-alpha-D-Man-(1->3)-[alpha-D-Man-(1->2)-alpha-D-Man-(1->3)-[alpha-D-Man-(1->2)-alpha-D-Man-(1->6)]-alpha-D-Man-(1->6)]-beta-D-Man-(1->4)-beta-D-GlcNAc-(1->4)-alpha-D-GlcNAc-diphospho-di-trans,poly-cis-dolichol + a di-trans,poly-cis-dolichyl phosphate + H(+) [RHEA:31307]
Member: dolichyl-phosphate-mannose--protein mannosyltransferase (EC 2.4.1.109). Genes: BTJ68_14396 (A0A1Z5SQ51), BTJ68_13899 (A0A1Z5SRP5), BTJ68_12223 (A0A1Z5SVB1), BTJ68_09638 (A0A1Z5T4N4), BTJ68_05228 (A0A1Z5TC32)
  a di-trans,poly-cis-dolichyl beta-D-mannosyl phosphate + L-threonyl-[protein] = 3-O-(alpha-D-mannosyl)-L-threonyl-[protein] + a di-trans,poly-cis-dolichyl phosphate + H(+) [RHEA:53396]
  a di-trans,poly-cis-dolichyl beta-D-mannosyl phosphate + L-seryl-[protein] = 3-O-(alpha-D-mannosyl)-L-seryl-[protein] + a di-trans,poly-cis-dolichyl phosphate + H(+) [RHEA:17377]
Member: mannosyl-oligosaccharide 1,2-alpha-mannosidase (EC 3.2.1.113). Genes: BTJ68_14215 (A0A1Z5SN02), BTJ68_06325 (A0A1Z5TDP1), BTJ68_01702 (A0A1Z5TR19)
  N(4)-(alpha-D-Man-(1->2)-alpha-D-Man-(1->2)-alpha-D-Man-(1->3)-[alpha-D-Man-(1->2)-alpha-D-Man-(1->3)-[alpha-D-Man-(1->2)-alpha-D-Man-(1->6)]-alpha-D-Man-(1->6)]-beta-D-Man-(1->4)-beta-D-GlcNAc-(1->4)-beta-D-GlcNAc)-L-asparaginyl-[protein] (N-glucan mannose isomer 9A1,2,3B1,2,3) + 4 H2O = N(4)-(alpha-D-Man-(1->3)-[alpha-D-Man-(1->3)-[alpha-D-Man-(1->6)]-alpha-D-Man-(1->6)]-beta-D-Man-(1->4)-beta-D-GlcNAc-(1->4)-beta-D-GlcNAc)-L-asparaginyl-[protein] (N-glucan mannose isomer 5A1,2) + 4 beta-D-mannose [RHEA:56008]
  N(4)-(alpha-D-Man-(1->2)-alpha-D-Man-(1->2)-alpha-D-Man-(1->3)-[alpha-D-Man-(1->3)-[alpha-D-Man-(1->2)-alpha-D-Man-(1->6)]-alpha-D-Man-(1->6)]-beta-D-Man-(1->4)-beta-D-GlcNAc-(1->4)-beta-D-GlcNAc)-L-asparaginyl-[protein] (N-glucan mannose isomer 8A1,2,3B1,3) + 3 H2O = N(4)-(alpha-D-Man-(1->3)-[alpha-D-Man-(1->3)-[alpha-D-Man-(1->6)]-alpha-D-Man-(1->6)]-beta-D-Man-(1->4)-beta-D-GlcNAc-(1->4)-beta-D-GlcNAc)-L-asparaginyl-[protein] (N-glucan mannose isomer 5A1,2) + 3 beta-D-mannose [RHEA:56028]
Member: mannosyl-oligosaccharide 1,2-alpha-mannosidase (EC 3.2.1.113). Genes: BTJ68_14677 (A0A1Z5SM74), BTJ68_08521 (A0A1Z5T565), BTJ68_06538 (A0A1Z5T9S0)
  N(4)-(alpha-D-Man-(1->2)-alpha-D-Man-(1->2)-alpha-D-Man-(1->3)-[alpha-D-Man-(1->3)-[alpha-D-Man-(1->2)-alpha-D-Man-(1->6)]-alpha-D-Man-(1->6)]-beta-D-Man-(1->4)-beta-D-GlcNAc-(1->4)-beta-D-GlcNAc)-L-asparaginyl-[protein] (N-glucan mannose isomer 8A1,2,3B1,3) + 3 H2O = N(4)-(alpha-D-Man-(1->3)-[alpha-D-Man-(1->3)-[alpha-D-Man-(1->6)]-alpha-D-Man-(1->6)]-beta-D-Man-(1->4)-beta-D-GlcNAc-(1->4)-beta-D-GlcNAc)-L-asparaginyl-[protein] (N-glucan mannose isomer 5A1,2) + 3 beta-D-mannose [RHEA:56028]
  N(4)-(alpha-D-Man-(1->2)-alpha-D-Man-(1->2)-alpha-D-Man-(1->3)-[alpha-D-Man-(1->2)-alpha-D-Man-(1->3)-[alpha-D-Man-(1->2)-alpha-D-Man-(1->6)]-alpha-D-Man-(1->6)]-beta-D-Man-(1->4)-beta-D-GlcNAc-(1->4)-beta-D-GlcNAc)-L-asparaginyl-[protein] (N-glucan mannose isomer 9A1,2,3B1,2,3) + 4 H2O = N(4)-(alpha-D-Man-(1->3)-[alpha-D-Man-(1->3)-[alpha-D-Man-(1->6)]-alpha-D-Man-(1->6)]-beta-D-Man-(1->4)-beta-D-GlcNAc-(1->4)-beta-D-GlcNAc)-L-asparaginyl-[protein] (N-glucan mannose isomer 5A1,2) + 4 beta-D-mannose [RHEA:56008]
Member: polyprenal reductase (EC 1.3.1.94). Genes: BTJ68_13821 (A0A1Z5SPR8), BTJ68_11473 (A0A1Z5SU33)
  a di-trans,poly-cis-dolichal + NADP(+) = a di-trans,poly-cis-polyprenal + NADPH + H(+) [RHEA:80727]
Other members. Genes: BTJ68_15591 (A0A1Z5SL91), BTJ68_15527 (A0A1Z5SLQ6), BTJ68_13862 (A0A1Z5SR73), BTJ68_11216 (A0A1Z5SUJ9), BTJ68_11607 (A0A1Z5SYN3), BTJ68_10190 (A0A1Z5T143), BTJ68_09720 (A0A1Z5T6Z9), BTJ68_07403 (A0A1Z5TBJ1), BTJ68_05962 (A0A1Z5TBR6), BTJ68_05746 (A0A1Z5TCQ3), BTJ68_07513 (A0A1Z5TD17), BTJ68_05020 (A0A1Z5TGM6), BTJ68_05019 (A0A1Z5TGN2), BTJ68_05138 (A0A1Z5TJ40), BTJ68_02648 (A0A1Z5TL61), BTJ68_02629 (A0A1Z5TL99), BTJ68_04437 (A0A1Z5TP07), BTJ68_01830 (A0A1Z5TQR1), BTJ68_01687 (A0A1Z5TR31), BTJ68_01334 (A0A1Z5TRB5), BTJ68_01058 (A0A1Z5TSP4), BTJ68_01075 (A0A1Z5TSQ4), BTJ68_00888 (A0A1Z5TT98), BTJ68_00906 (A0A1Z5TTA0), BTJ68_00471 (A0A1Z5TU07), BTJ68_00065 (A0A1Z5TUZ9), BTJ68_00154 (A0A1Z5TV86)

Pathway: protein glycosylation (protein modification) in Hortaea werneckii EXF-2000.
